A KEGG organism pathway
Organism: Burkholderia pseudomallei 1710b (Prokaryotes > Bacteria > Betaproteobacteria > Burkholderia)
The steps and any description are KEGG's general ones. This genome's genes are matched to them by orthology.

## Reactions
- Anthraniloyl-CoA => 2-Methylquinolin-4-ol. Anthraniloyl-CoA + 2 Malonyl-CoA <=> 2-Methylquinolin-4-ol + 3 CO2 + 3 CoA (R12049, EC 2.3.1.-). Catalysed by acyl carrier protein: BURPS1710b_0097, acpP (BURPS1710b_2904).
- Phosphoenolpyruvate <=> 3-Phosphonopyruvate (R00661, EC 5.4.2.9). Catalysed by phosphoenolpyruvate phosphomutase: pepM (BURPS1710b_A2065).
- 3-Phosphonopyruvate => Phosphonoacetaldehyde. 3-Phosphonopyruvate <=> Phosphonoacetaldehyde + CO2 (R04053, EC 4.1.1.82). Catalysed by phosphonopyruvate decarboxylase: ppd (BURPS1710b_A2064), fom2 (BURPS1710b_A2172).

Name of this pathway: Biosynthesis of various antibiotics - Burkholderia pseudomallei 1710b
KEGG pathway bpm00998
Class: Metabolism > Biosynthesis of other secondary metabolites
